Wybutosine-tRNA(Phe) biosynthesis in Theileria annulata

Class: tRNA modification. Proteins placed by automatic annotation (unreviewed entries).

Member: tRNA(Phe) 7-[(3-amino-3-carboxypropyl)-4-demethylwyosine(37)-N(4)]-methyltransferase (EC 2.1.1.282). Genes: TA11725 (Q4UDM8)
  4-demethyl-7-[(3S)-3-amino-3-carboxypropyl]wyosine(37) in tRNA(Phe) + S-adenosyl-L-methionine = 7-[(3S)-3-amino-3-carboxypropyl]wyosine(37) in tRNA(Phe) + S-adenosyl-L-homocysteine + H(+) [RHEA:36635]
